Viral myocarditis - Aotus nancymaae (Ma's night monkey)
KEGG pathway anan05416
Organism: Aotus nancymaae (Ma's night monkey) (Eukaryotes > Animals > Mammals > Primates)
Genes are placed on KEGG's reference pathway by orthology. The organism may not use every step.
Class: Human Diseases > Cardiovascular disease

Myocarditis is a cardiac disease associated with inflammation and injury of the myocardium. It results from various etiologies, both noninfectious and infectious, but coxsackievirus B3 (CVB3) is still considered the dominant etiological agent. Myocarditis may be caused by direct cytopathic effects of virus, a pathologic immune response to persistent virus, or autoimmunity triggered by the viral infection. The virus enters the myocyte through internalization of the coxsackie-adenoviral receptor (CAR) and its coreceptor, decay-accelerating factor (DAF). Viral proteases cleave various proteins in the host cell. One example is viral protease 2A, which cleaves eukaryote initiation factor 4G (eIF4G) and the dystrophin protein, resulting in a complete shutdown of cap-dependent RNA translation and cytoskeletal destruction in infected cardiomyocytes, respectively. CVB3 also cleaves the member of the Bcl-2 family Bid, leading to apoptosis. CVB3 infection also induces the cleavage of cyclin D protein through a proteasome-dependent pathway, leading to the host cell-growth arrest. Viral infection and necrosis of myocytes may lead to the release of intracellular antigens, resulting in activation of self-reactive T cells. CVB infection is a significant cause of dilated cardiomyopathy (DCM) as well as myocarditis. Epidemiologically, myocarditis underlies a significant portion of patients with DCM.

Interactions and regulation (reference wiring, genes placed by orthology)
- LAMA1/LAMA2 binds DAG1.
- DAG1 binds DAG1.
- DAG1 binds DMD (missing interaction).
- DAG1 binds the complex of SGCD + SGCG/SGCZ + SGCB + SGCA/SGCE.
- 105704660 [MHC2]/105730458 [MHC2] activates TCRBV/105713691 [TRBV].
- CD55 indirectly activates FYN and ABL1/ABL2.
- FYN activates CAV1 by phosphorylation.
- ABL1/ABL2 activates RAC1/RAC2/RAC3.
- SSPN binds the complex of SGCD + SGCG/SGCZ + SGCB + SGCA/SGCE.
- CAV3 binds NOS1.
- NOS1 binds the complex of SNTA1/SNTB2/SNTB1 + DTNA + DMD.
- CD40LG activates CD40.
- 105705756 [MHC1] group (105705756 [MHC1], 105711154 [MHC1], 105728054 [MHC1], 105728055 [MHC1], 105728059 [MHC1], 135276619 [MHC1]) activates TCRBV/105713691 [TRBV].
- CD80/CD86 activates CD28.
- ICAM1 activates ITGAL/ITGB2.
- CASP8 activates BID.
- BID indirectly activates 105708290 [CYC] group (105708290 [CYC], 105717753 [CYC], 105718311 [CYC], 105726165 [CYC], 105727063 [CYC], 105732154 [CYC], 135270409 [CYC], 135271980 [CYC]).
- 105708290 [CYC] group activates CASP9.
- CASP9 activates CASP3.

Genes
- CASP3 (105731015): caspase 3 [K02187; EC 3.4.22.56]
- CD40 (105727477): tumor necrosis factor receptor superfamily member 5 [K03160]
- CD40LG (105730852): tumor necrosis factor ligand superfamily member 5 [K03161]
- EIF4G3 (105708449): translation initiation factor 4G [K03260]
- EIF4G2 (105720004): translation initiation factor 4G [K03260]
- EIF4G1 (105720757): translation initiation factor 4G [K03260]
- 105730645: translation initiation factor 4G [K03260]
- CD55 (105734557): complement decay-accelerating factor isoform X1 [K04006]
- RAC1 (105719418): (RefSeq) ras-related C3 botulinum toxin substrate 1 isoform X1 [K04392]
- CASP8 (105712654): caspase 8 [K04398; EC 3.4.22.61]
- CASP9 (105708378): caspase 9 [K04399; EC 3.4.22.62]
- CCND1 (105717648): G1/S-specific cyclin-D1 [K04503]
- BID (105718509): BH3 interacting domain death agonist [K04726]
- CD80 (105725028): CD80 antigen [K05412]
- CD86 (105733673): CD86 antigen [K05413]
- LAMA1 (105713180): laminin, alpha 1/2 [K05637]
- LAMA2 (105721323): laminin, alpha 1/2 [K05637]
- FYN (105707453): (RefSeq) tyrosine-protein kinase Fyn isoform X1 [K05703; EC 2.7.10.2]
- ITGAL (105725464): integrin alpha L [K05718]
- DAG1 (105727696): dystroglycan 1 [K06265]
- CAV1 (105720432): (RefSeq) caveolin-1 isoform X1 [K06278]
- ITGB2 (105711590): integrin beta-2 [K06464]
- CD28 (105712901): CD28 antigen [K06470]
- ICAM1 (105706170): intercellular adhesion molecule 1 [K06490]
- ABL1 (105721113): abelson tyrosine-protein kinase 1 [K06619; EC 2.7.10.2]
- 105705756: mamu class I histocompatibility antigen, alpha chain F-like [K06751]
- 105711154: saoe class I histocompatibility antigen, A alpha chain-like isoform X3 [K06751]
- 105728054: class I histocompatibility antigen, Gogo-B*0102 alpha chain-like [K06751]
- 105728055: class I histocompatibility antigen, Gogo-B*0101 alpha chain-like [K06751]
- 105728059: HLA class I histocompatibility antigen, B alpha chain-like isoform X1 [K06751]
- 135276619: class I histocompatibility antigen, Gogo-C*0202 alpha chain-like isoform X1 [K06751]
- 105704660: HLA class II histocompatibility antigen, DM alpha chain [K06752]
- 105730458: HLA class II histocompatibility antigen, DQ alpha 1 chain-like [K06752]
- CXADR (105711845): coxsackievirus and adenovirus receptor [K06788]
- PRF1 (105722649): perforin 1 [K07818]
- RAC2 (105733767): Ras-related C3 botulinum toxin substrate 2 [K07860]
- RAC3 (105717512): Ras-related C3 botulinum toxin substrate 3 [K07861]
- 105708290: cytochrome c, somatic-like [K08738]
- 105717753: cytochrome c [K08738]
- 105718311: cytochrome c, somatic-like [K08738]
- 105726165: cytochrome c-like [K08738]
- 105727063: cytochrome c, somatic-like [K08738]
- 105732154: cytochrome c-like [K08738]
- 135270409: cytochrome c-like [K08738]
- 135271980: cytochrome c [K08738]
- ABL2 (105711558): abelson tyrosine-protein kinase 2 [K08887; EC 2.7.10.2]
- DMD (105714758): dystrophin [K10366]
- TCRBV (105713675): T-cell receptor beta chain V region [K10785]
- 105713691: T-cell receptor beta chain V region [K10785]
- SGCD (105704557): delta-sarcoglycan [K12563]
- SGCG (105709581): gamma-sarcoglycan [K12564]
- SGCA (105724723): alpha-sarcoglycan [K12565]
- SGCB (105709271): beta-sarcoglycan [K12566]
- CAV3 (105730113): (RefSeq) caveolin-3 [K12959]
- NOS1 (105728826): nitric-oxide synthase, brain [K13240; EC 1.14.13.39]
- 105727355: myosin-6 [K17751]
- SSPN (105720566): sarcospan [K22194]
- SNTA1 (105719232): alpha-syntrophin [K24063]
- SNTB2 (105706728): beta-syntrophin [K24064]
- SNTB1 (105726859): beta-syntrophin [K24064]
- DTNA (105713485): dystrobrevin alpha [K26998]
- SGCE (105716204): epsilon-sarcoglycan [K27061]
- SGCZ (105726355): zeta-sarcoglycan [K27062]
